A KEGG organism pathway
Organism: Candidatus Giovannonibacteria bacterium NC_groundwater_467_Ag_B-0.1um_47_26 (Prokaryotes > Bacteria > Bacteria incertae sedis > Bacteria candidate phyla)
Projected from a reference pathway through KEGG orthologs, so not all of it need apply to this organism.
Only part of this genome's gene assignments is listed here.

Genes:
- ruvC (HYW15_00475): crossover junction endodeoxyribonuclease RuvC [K01159; EC 3.1.21.10]
- dnaB (HYW15_02370): replicative DNA helicase [K02314; EC 5.6.2.3]
- dnaE (HYW15_02040): DNA polymerase III subunit alpha [K02337; EC 2.7.7.7]
- dnaN (HYW15_00495): DNA polymerase III subunit beta [K02338; EC 2.7.7.7]
- dnaX (HYW15_02450): DNA polymerase III subunit gamma/tau [K02343; EC 2.7.7.7]
- ruvB (HYW15_00455): holliday junction DNA helicase RuvB [K03551; EC 5.6.2.4]
- recA (HYW15_03255): recombination protein RecA [K03553]
- recO (HYW15_03750): DNA repair protein RecO (recombination protein O) [K03584]
- recG (HYW15_03590): ATP-dependent DNA helicase RecG [K03655; EC 5.6.2.4]
- HYW15_00610: UvrD-helicase domain-containing protein [K03657; EC 5.6.2.4]

Name of this pathway: Homologous recombination - Candidatus Giovannonibacteria bacterium NC_groundwater_467_Ag_B-0.1um_47_26
KEGG pathway gbg03440
Class: Genetic Information Processing > Replication and repair

Homologous recombination (HR) is essential for the accurate repair of DNA double-strand breaks (DSBs), potentially lethal lesions. HR takes place in the late S-G2 phase of the cell cycle and involves the generation of a single-stranded region of DNA, followed by strand invasion, formation of a Holliday junction, DNA synthesis using the intact strand as a template, branch migration and resolution. It is investigated that RecA/Rad51 family proteins play a central role. The breast cancer susceptibility protein Brca2 and the RecQ helicase BLM (Bloom syndrome mutated) are tumor suppressors that maintain genome integrity, at least in part, through HR.
